Non-phosphorylated Entner-Doudoroff pathway in Moellerella wisconsensis W65

Genome GCF_022592395.1 (Gammaproteobacteria); 4 of 11 orthologous groups present.

- Gld, Glucose 1-dehydrogenase (COG2303; EC 1.1.5.9): MNY66_RS06470 (WP_047256626.1, 549 aa), MNY66_RS12570 (WP_241501008.1, 536 aa)
  a quinone + D-glucose = D-glucono-1,5-lactone + a quinol
- GntK, Gluconate kinase (COG3265; EC 2.7.1.12): MNY66_RS13980 (WP_047256243.1, 178 aa)
  D-gluconate + ATP = 6-phospho-D-gluconate + ADP + H(+)
- GntF, Gluconate kinase (COG1070; EC 2.7.1.12): MNY66_RS06700 (WP_047254724.1, 489 aa)
  D-gluconate + ATP = 6-phospho-D-gluconate + ADP + H(+)
- GarK, Glycerate 2-kinase (COG1929; EC 2.7.1.165): MNY66_RS12640 (WP_047256647.1, 388 aa)
  (R)-glycerate + ATP = (2R)-2-phosphoglycerate + ADP + H(+)
Not found in this genome: Gdh (COG1063), Gnl (COG3386), Gad (COG4948), CutA (COG1529), CutB (COG1319), CutC (COG2080), GckA (COG2379)
